L-serine biosynthesis in Alkalicaulis satelles

Class: Amino-acid biosynthesis. Proteins placed by automatic annotation (unreviewed entries).

Sub-pathway: L-serine from 3-phospho-D-glycerate
Step 2 of 3: phosphoserine transaminase (EC 2.6.1.52). Genes: F1654_06135 (A0A5M6ZGP6)
  O-phospho-L-serine + 2-oxoglutarate = 3-phosphooxypyruvate + L-glutamate [RHEA:14329]
